Biotin biosynthesis in Eshraghiella crossota DSM 2876

Class: Cofactor biosynthesis. Proteins placed by automatic annotation (unreviewed entries).

Sub-pathway: biotin from 7,8-diaminononanoate
Step 2 of 2: biotin synthase (EC 2.8.1.6). Genes: bioB (BUTYVIB_00270, D4RWD9)
  (4R,5S)-dethiobiotin + (sulfur carrier)-SH + 2 reduced [2Fe-2S]-[ferredoxin] + 2 S-adenosyl-L-methionine = (sulfur carrier)-H + biotin + 2 5'-deoxyadenosine + 2 L-methionine + 2 oxidized [2Fe-2S]-[ferredoxin] [RHEA:22060]
